Butanoate metabolism in Anaerococcus prevotii DSM 20548

Class: Lipid metabolism. Proteins placed by automatic annotation (unreviewed entries).

Member. Genes: Apre_1350 (C7RDW0)
  butanoate + acetyl-CoA = butanoyl-CoA + acetate [RHEA:30071]
Other members. Genes: Apre_1352 (C7RDW2)
